# Polyketide sugar unit biosynthesis - Obesumbacterium proteus
KEGG pathway opo00523
Organism: Obesumbacterium proteus (Prokaryotes > Bacteria > Enterobacteria > Obesumbacterium)
Derived from the reference map by orthology, which does not show that the pathway is active here.
Class: Metabolism > Metabolism of terpenoids and polyketides

dTDP-L-Rha biosynthesis, Glc-1P => dTDP-L-Rha (module M00793, partly present):
(1) D-Glucose 1-phosphate => dTDP-glucose. dTTP + D-Glucose 1-phosphate <=> Diphosphate + dTDP-glucose (R02328, EC 2.7.7.24). Catalysed by glucose-1-phosphate thymidylyltransferase: DSM2777_02280.
(2) dTDP-glucose => dTDP-4-oxo-6-deoxy-D-glucose. dTDP-glucose <=> dTDP-4-oxo-6-deoxy-D-glucose + H2O (R06513, EC 4.2.1.46). Catalysed by dTDP-glucose 4,6-dehydratase: DSM2777_02285.
(3) dTDP-4-oxo-6-deoxy-D-glucose => dTDP-4-dehydro-beta-L-rhamnose. Reaction R06514. No gene is listed for this step.
(4) dTDP-4-dehydro-beta-L-rhamnose => dTDP-L-rhamnose. Reaction R02777. No gene is listed for this step.
